Achaetomium macrosporum CBS 532.94 v1.0 (Achma1)

Carbohydrate-active enzymes of this genome, by CAZy family (JGI protein ids).
Taxonomy ID: 79813
Lineage: cellular organisms; Eukaryota; Opisthokonta; Fungi; Dikarya; Ascomycota; saccharomyceta; Pezizomycotina; leotiomyceta; sordariomyceta; Sordariomycetes; Sordariomycetidae; Sordariales; Chaetomiaceae; Achaetomium
PMID: 37820761
Glycoside Hydrolases (GH) in 245 proteins; GlycosylTransferases (GT) in 98 proteins; Polysaccharide Lyases (PL) in 15 proteins; Carbohydrate Esterases (CE) in 27 proteins; Auxiliary Activitys (AA) in 86 proteins; Carbohydrate-Binding Modules (CBM) in 84 proteins

GH1
  47967
  46210
  29380
GH2
  37550
  37339
  37887
  40816
  46150
  34806
  45592
GH3
  10887
  44810
  46428
  18048
  45466
  38189
  31478
  34329
  42720
  30400
  34326
  35605
  38108
  39896
  34078
  17319
  43268
GH5
  46325
  36142
  44805
  29402
  48200
  33194
  15891
  38818
  41652
  17397
GH6
  13710
  15977
GH7
  37944
  33303
  46402
  38894
  34869
GH7+CBM1
  16820
  37128
GH10
  46093
  44160
  45093
GH10+CBM1
  46560
GH11
  39553
  19716
  38823
  17316
  39080
GH11+CBM1
  18400
  32519
GH12
  38006
  35606
GH12+GT2
  15562
GH13
  30051
  33052
  36658
GH13+CBM20
  46130
GH13+GH133
  34497
GH15
  45052
GH15+CBM20
  41480
GH16
  43301
  39108
  29454
  40871
  17499
  13561
  19675
  41901
  33264
  15015
  15362
  45584
  35326
  48265
  13679
GH16+CBM1
  45454
GH17
  29443
  18348
  39350
  14025
GH18
  44987
  39139
  30321
  32265
  46948
  16895
  40025
GH18+CBM1
  18332
GH18+CBM50
  15640
GH20
  42386
GH24
  17517
GH27
  19581
  14999
  48208
GH28
  35420
  39419
  16403
  44920
GH30
  37331
  16827
  17179
  29176
GH31
  30285
  36132
  11494
  37216
  43680
  33886
  36037
GH32
  46250
  31114
GH33
  39889
GH35
  47158
  45271
GH36
  12172
GH37
  41676
  12304
GH38
  13806
GH39
  19883
GH43
  47229
  45411
  42882
  47228
  11986
GH43+CBM35
  19148
  39832
GH43+CBM42
  38017
GH43+CBM6
  20049
GH43+CBM91
  18071
  36748
  42991
  30768
GH43+CBMnc
  40881
GH45
  13731
GH45+CBM1
  36938
GH47
  11526
  17156
  42424
  45526
  14099
  29124
  12018
  19409
  15903
GH51
  37236
  36023
GH53
  41861
GH54+CBM42
  38906
GH55
  15316
  38597
  38959
  43341
  16791
  15065
  46757
GH55+CBM50
  15159
GH62
  18012
  16866
GH62+CBM1
  36880
GH63
  13210
GH64
  18925
GH67
  36327
GH72
  29704
  14992
  30522
GH72+CBM43
  36848
GH74+CBM1
  44884
GH75
  37909
  41936
GH76
  17961
  15283
  38402
  16041
  41508
  41393
  37975
  43575
GH78
  17593
  48113
  38002
GH79
  39432
  45377
  12841
  42094
GH81
  12015
GH81+CBM92
  17892
GH92
  39969
  37677
GH93
  36993
  38403
  19206
GH94
  18049
GH95
  38967
  17591
GH105
  45085
GH114
  38539
GH115
  12468
  44614
GH125
  42348
  43658
  33705
GH127
  18116
  44650
GH128
  39656
  31596
  18064
GH131
  35243
GH131+CBM1
  15160
GH132
  15748
  13022
GH135
  37950
GH141
  39762
GH146
  30026
GH152
  42673
GH154
  12460
GH172
  46252
GH184
  18027
GHnc
  19530
  41726
  44523
  37740
  29994
GT1
  42467
  17180
  18141
  43261
  13785
  44867
  29632
  16843
  47358
GT2
  40958
  45151
  18807
  42118
  11466
  16751
  40675
  29841
  29842
  35551
  40789
  12704
GT3
  12456
GT4
  14554
  11637
  15379
  34936
  36885
  43494
GT8
  47187
  12489
  13800
GT15
  32262
  14737
  47214
  44538
GT17
  18191
GT20
  42966
  17481
  38359
GT21
  19314
GT22
  13168
  29331
  43255
  45235
GT24
  31113
GT31
  41632
  12553
  44934
GT32
  48254
  32974
  42662
  31323
  19873
  14207
GT33
  47143
GT34
  11655
  40324
GT35
  42091
GT39
  36533
  40304
  14499
GT41
  11282
GT48
  28839
GT50
  41354
GT55
  44444
GT57
  34105
  31864
GT58
  47840
GT59
  43604
GT62
  47191
  43947
  44036
GT66
  15637
GT69
  34628
  13136
  18103
GT71
  47137
  35504
  35374
GT76
  34804
GT90
  11153
  37080
  19270
  12066
GTnc
  42978
  17501
  16818
  46090
  16421
  17715
  30322
  19762
  48400
  41132
  19712
  48334
  14594
PL1
  33427
  38494
  43682
PL3
  33123
  38072
  38193
PL4
  42365
  46834
  19175
PL7
  38472
  19737
PL9
  39099
PL20
  46712
PL26
  14665
PL42
  47374
CE1
  37607
  47821
  14320
  32663
CE1+CBM1
  45066
CE3
  48464
  37290
CE4
  42831
  14786
  13007
CE5
  44090
  33860
  38268
CE5+CBM1
  38727
CE8
  19185
  19328
CE9
  11084
CE12
  34880
  44302
CE15
  19540
  38377
CE16
  17959
CEnc
  40822
  46055
AA1
  19613
  32924
  16241
  45849
  47720
  37294
  18074
  46741
  14550
  19006
AA2
  42417
  37806
AA3
  43602
  35497
  14866
  38559
  46293
  38752
  38924
  43124
  41361
  39273
  46011
  39111
  39153
  45481
  15104
  45548
  38928
  18919
  31800
  48129
AA4
  35468
  16943
  43553
AA5
  16280
AA6
  12202
AA7
  19154
  18697
AA8
  39480
  19178
  31969
  32451
  18803
AA8+AA3
  13696
AA8+AA3+CBM1
  41887
AA9
  29883
  32713
  43123
  31973
  38091
  39590
  45376
  41260
  47898
  19132
  14571
  48145
  43921
  17184
  38913
  39392
  44950
  47599
  46203
  38497
  42981
AA9+CBM1
  39858
  13109
  16937
  30624
  33558
AA11
  29738
  47292
  33721
  11514
  15681
AA12
  15699
  34816
  18603
  14100
AA13+CBM20
  19464
AA16
  13988
  17924
CBM1
  43338
  19563
CBM1+CE15
  14105
CBM1+CE16
  16397
CBM1+GH10
  39541
CBM1+GH5
  45670
CBM1+GH6
  32373
CBM6
  19557
CBM13
  39335
CBM18+CBM18
  33288
CBM18+CBM18+CBM18
  47468
CBM18+CBM18+CBM18+GH18
  33812
CBM18+CBM18+GH18
  48115
  30078
CBM18+CE4+CBM18+CBM18
  40064
CBM18+GH16
  15857
CBM18+GH18
  39014
CBM21
  37692
CBM24+CBM24
  19126
  39291
CBM35+GH26
  31484
CBM38+GH32
  38614
CBM48
  42253
CBM48+GH13
  43083
CBM50
  12390
  31045
CBM50+CBM18
  47784
CBM50+CBM18+CBM50
  43319
CBM50+CBM18+GH18
  36831
CBM50+CBM18+GH18+CBM24
  47714
CBM50+CBM50
  19454
  16577
  47912
  30079
  19609
  30080
CBM50+CBM50+CBM18+GH18
  47978
CBM50+CBM50+CBM50+CBM50
  48414
CBM50+CBM50+GH18
  16799
CBM52
  44844
CBMnc
  41407
  47359